Clusters of the STRING functional association network
Organism: Shigella boydii CDC 3083-94
Each line gives the genes, then the name.

ACD06407.1, ACD10057.1, cysZ, ACD08487.1, nupG -> ParB/Sulfiredoxin superfamily, and Nucleoside:H+ symporter
ACD09573.1, ACD07172.1, aslB, ACD07869.1, ACD10476.1, ACD06310.1 -> Domain of unknown function DUF202, and Anaerobic sulphatase maturase, radical SAM
ACD09684.1, ACD09840.1, yidZ, mdtL, tnaB, tnaA -> Mixed, incl. Flavodoxin-like fold, and Amine catabolic process
rpsT, rpsB, tsf, frr, tig, rplY, rplT, rpmI, rpmF, infA, rplS, rpsP, rpsU, rplM, rpsI, rplU, rpmA, rpsO, rplQ, rpoA, rpsD, rpsK, rpsM, rplO, rpmD, rpsE, rplR, rplF, rpsH, rpsN, rplE, rplX, rplN, rpsQ, rpmC, rplP, rpsC, rplV, rpsS, rplB, rplW, rplD, rplC, rpsJ, tuf2, fusA, rpsG, rpsL, rpmG, rpmB, rpmH, rpmE, tuf1, rplK, rplA, rplJ, rplL, rpsF, rpsR, rplI -> Ribosome
rpsT, rpsB, rplY, rplT, rpmI, rpmF, infA, rplS, rpsP, rpsU, rplM, rpsI, rplU, rpmA, rpsO, rplQ, rpoA, rpsD, rpsK, rpsM, rplO, rpmD, rpsE, rplR, rplF, rpsH, rpsN, rplE, rplX, rplN, rpsQ, rpmC, rplP, rpsC, rplV, rpsS, rplB, rplW, rplD, rplC, rpsJ, fusA, rpsG, rpsL, rpmG, rpmB, rpmH, rpmE, rplK, rplA, rplJ, rplL, rpsF, rpsR, rplI -> Ribosome
rpsB, infA, rplM, rplQ, rpsD, rpsM, rplO, rpmD, rpsE, rplR, rplF, rpsH, rpsN, rplE, rplX, rplN, rpsQ, rpmC, rplP, rpsC, rplV, rpsS, rplB, rplW, rplD, rplC, rpsJ, fusA, rpsG, rpsL, rplK, rplA, rplJ, rplL -> Ribosome
rplM, rplQ, rplO, rpmD, rplR, rplF, rplE, rplX, rplN, rpmC, rplP, rpsC, rplV, rplB, rplW, rplC, rplK, rplA, rplJ, rplL -> Ribosome
rplM, rplO, rpmD, rplR, rplF, rplE, rplX, rplN, rpmC, rplP, rpsC, rplV, rplB, rplW, rplC -> rRNA-binding
rplR, rplF, rplE, rplX, rplN, rplC -> rRNA-binding
rpmC, rplP, rpsC, rplV, rplB, rplW -> Mixed, incl. Large ribosomal subunit, and K Homology domain, type 2
rpsB, rpsD, rpsM, rpsE, rpsH, rpsN, rpsQ, rpsS, rplD, rpsJ, rpsG, rpsL -> Small ribosomal subunit, and rRNA-binding
aroM, ACD07115.1, ACD08780.1, ACD06657.1, ACD06960.1, spy, ACD06331.1, yobD, ACD09265.1, mdoC, ACD07104.1, ACD08227.1, ACD08524.1, iap, ACD06751.1, damX, uspB, ACD09861.1, pspG, ACD08578.1, ACD08172.1, mdoB -> Mixed, incl. Peptidoglycan binding, and Glucan biosynthetic process
rpsE, rpsH, rpsN, rpsQ, rpsS, rpsJ, rpsG -> Small ribosomal subunit, and Ribosome
aroM, ACD08780.1, ACD06657.1, ACD06960.1, spy, ACD06331.1, ACD09265.1, mdoC, ACD08227.1, ACD08524.1, damX, ACD08172.1, mdoB -> Mixed, incl. Peptidoglycan binding, and Glucan biosynthetic process
rpsT, rplT, rpmI, rpmF, rplS, rpsP, rpsU, rpsI, rplU, rpmA, rpsO, rpmG, rpmB, rpmE, rpsF, rpsR, rplI -> Ribosome
rpmF, rplS, rpsP, rpsI, rplU, rpmA, rpsO, rpmG, rpmB, rpsF, rpsR, rplI -> Ribosome
rplS, rpsP, rpsI, rplU, rpmA, rpsO, rpsF -> Ribosome
ACD06657.1, ACD06331.1, mdoC, ACD08227.1, mdoB -> Mixed, incl. Acyltransferase family, and Sulfatase
rpoD, nusA, rpoZ, nusG, rpoB, rpoC -> Transcription, DNA-templated
secA, secG, secY, yidC, secE -> Intracellular protein transmembrane transport, and Protein-transporting ATPase activity
atpB, atpE, atpF, atpH, atpA, atpG, atpD, atpC -> ATP synthesis
ileS, proS, glnS, leuS, metG, aspS, pheT, pheS, thrS, argS, asnS, serS, gltX, alaS, lysS, valS -> Aminoacyl-tRNA biosynthesis
ileS, proS, leuS, metG, argS -> Aminoacyl-tRNA synthetase, class Ia, anticodon-binding
aspS, pheT, pheS, thrS, alaS, valS -> phenylalanyl-tRNA aminoacylation, and Threonyl/alanyl tRNA synthetase, SAD
ACD08780.1, ACD06960.1, ACD08524.1, damX, ACD08172.1 -> Peptidoglycan binding, and Chain length determinant protein
yeiP, ACD06797.1, ACD07537.1, efp, genX -> Elongation factor P, C-terminal, and 4Fe-4S single cluster domain
miaB, rlmN, def, fmt, rsmB -> Mixed, incl. TRAM domain, and NusB/RsmB/TIM44
dbpA, hrpA, rnd, rne, rpsA, rhlE, tmcA, pnp, rph, rhlB, typA, rnr -> RNA helicase activity, and S1 domain
hrpA, rnd, rpsA, tmcA, rph, rnr -> RNA phosphodiester bond hydrolysis, exonucleolytic, and Helicase-associated domain
yeeN, engD, pth, prfA, hemK, ACD06615.1, sirB1 -> Mixed, incl. YebC-like, and Methyltransferase HemK-like
rsuA, rluB, cmk, engA, rluD, obg, gidA, gidB, trmE, rnpA, ACD10355.1, engB, rluF, rlmB, yjgA -> Mixed, incl. rRNA pseudouridine synthesis, and GTP binding domain
rluD, obg, gidA, gidB, trmE, rnpA, ACD10355.1, engB, rlmB, yjgA -> Mixed, incl. GTP binding domain, and rRNA (guanine) methyltransferase activity
gidA, gidB, trmE, rnpA, rlmB -> rRNA (guanine) methyltransferase activity, and RNA 5-end processing
rsuA, rluB, cmk, engA, rluF -> Pseudouridine synthase, RsuA/RluB/E/F, and Ferrous iron transport protein B
tesB, pdxH, acpP, pdxK, acpS, pdxJ, recO, era, rnc, lepB, lepA, rseC, rseB, rseA, rpoE, degS, degQ -> Mixed, incl. Vitamin B6 metabolic process, and Peptidase S1C
ACD07104.1, ACD06751.1, uspB, pspG, ACD08578.1 -> Mixed, incl. Aminoglycoside phosphotransferase
acpP, acpS, recO, era, rnc, lepB, lepA, rseC, rseB, rseA, rpoE -> Mixed, incl. Small GTP-binding protein domain, and Fatty acid biosynthesis
recO, era, rnc, lepB, lepA -> Mixed, incl. mRNA processing, and Peptidase S24-like
dnaK, dnaJ, clpP, clpX, lon, htpG, copA, ppiB, ahpC, ahpF, hscC, ACD07775.1, sodC_1, sodB, ACD10525.1, cbpA, cbpM, trxB, aat, clpA, clpS, ACD08936.1, clpB, grpE, ACD07423.1, fkpA, ppiA, trx, ibpA, ibpB, sodA, hslU, hslV, groS, groL -> Mixed, incl. Protein folding, and Response to reactive oxygen species
dnaK, dnaJ, clpP, clpX, lon, htpG, ppiB, hscC, ACD07775.1, ACD10525.1, cbpA, cbpM, aat, clpA, clpS, clpB, grpE, ACD07423.1, fkpA, ibpA, ibpB, hslU, hslV, groS, groL -> Protein folding, and Protein catabolic process
